Fatty acid biosynthesis in Oribacterium parvum ACB1

Class: Lipid metabolism. Proteins placed by automatic annotation (unreviewed entries).

Member: 3-oxoacyl-[acyl-carrier-protein] reductase (EC 1.1.1.100). Genes: HMPREF9625_01014 (G9WNT1)
  a (3R)-hydroxyacyl-[ACP] + NADP(+) = a 3-oxoacyl-[ACP] + NADPH + H(+) [RHEA:17397]
Member: beta-ketoacyl-[acyl-carrier-protein] synthase I (EC 2.3.1.41); beta-ketoacyl-[acyl-carrier-protein] synthase II (EC 2.3.1.179). Genes: HMPREF9625_01013 (G9WNT0)
  a fatty acyl-[ACP] + malonyl-[ACP] + H(+) = a 3-oxoacyl-[ACP] + holo-[ACP] + CO2 [RHEA:22836]
  (9Z)-hexadecenoyl-[ACP] + malonyl-[ACP] + H(+) = 3-oxo-(11Z)-octadecenoyl-[ACP] + holo-[ACP] + CO2 [RHEA:55040]
Other members. Genes: acpP (HMPREF9625_00453, G9WM70), HMPREF9625_00728 (G9WMZ5), acpP (HMPREF9625_01020, G9WNT7)
